Inositol phosphate metabolism - Mycobacterium paragordonae
KEGG pathway mpag00562
Organism: Mycobacterium paragordonae (Prokaryotes > Bacteria > Actinomycetota > Mycobacterium)
The steps and any description are KEGG's general ones. This genome's genes are matched to them by orthology.
Class: Metabolism > Carbohydrate metabolism

[Reactions]
1D-myo-Inositol 3-phosphate => myo-Inositol. 1D-myo-Inositol 3-phosphate + H2O <=> myo-Inositol + Orthophosphate (R01187, EC 3.1.3.25). Catalysed by myo-inositol-1(or 4)-monophosphatase: C0J29_11525, C0J29_13620.
Inositol 1-phosphate => myo-Inositol. Inositol 1-phosphate + H2O <=> myo-Inositol + Orthophosphate (R01185, EC 3.1.3.25). Catalysed by myo-inositol-1(or 4)-monophosphatase: C0J29_11525, C0J29_13620.
3-Oxopropanoate => Acetyl-CoA. 3-Oxopropanoate + CoA + NAD+ <=> Acetyl-CoA + CO2 + NADH + H+ (R00705, EC 1.2.1.18, 1.2.1.27). Catalysed by malonate-semialdehyde dehydrogenase (acetylating) / methylmalonate-semialdehyde dehydrogenase: mmsA (C0J29_30740), mmsA (C0J29_05955).
3-Oxopropanoate => Acetyl-CoA. 3-Oxopropanoate + CoA + NADP+ <=> Acetyl-CoA + CO2 + NADPH + H+ (R00706, EC 1.2.1.18). Catalysed by malonate-semialdehyde dehydrogenase (acetylating) / methylmalonate-semialdehyde dehydrogenase: mmsA.
Glycerone phosphate => D-Glyceraldehyde 3-phosphate. D-Glyceraldehyde 3-phosphate <=> Glycerone phosphate (R01015, EC 5.3.1.1). Catalysed by triosephosphate isomerase (TIM): C0J29_12745.
myo-Inositol 4-phosphate => myo-Inositol. myo-Inositol 4-phosphate + H2O <=> myo-Inositol + Orthophosphate (R01186, EC 3.1.3.25). Catalysed by myo-inositol-1(or 4)-monophosphatase: C0J29_11525, C0J29_13620.
D-Glucose 6-phosphate <=> 1D-myo-Inositol 3-phosphate (R07324, EC 5.5.1.4). Catalysed by myo-inositol-1-phosphate synthase: C0J29_00375.

[Other genes on the map]
C0J29_06815: acid phosphatase [K21302; EC 3.1.3.64]
